Organism: Necator americanus. Proteins placed by automatic annotation (unreviewed entries).

Member: heparosan-N-sulfate-glucuronate 5-epimerase (EC 5.1.3.17). Genes: NECAME_11020 (W2T8Y1)
  [heparosan-N-sulfate](n) = [heparan-N-sulfate](n) [RHEA:20197]
Other members. Genes: NECAME_16910 (W2TTZ6)

Pathway: heparin biosynthesis (glycan metabolism) in Necator americanus.
